Organism: Desulfatibacillum alkenivorans DSM 16219. Proteins placed by automatic annotation (unreviewed entries).

Sub-pathway: iminoaspartate from L-aspartate (oxidase route)
Step 1 of 1: L-aspartate oxidase (EC 1.4.3.16). Genes: SAMN02745216_01891 (A0A1M6KGC8)
  L-aspartate + O2 = iminosuccinate + H2O2 [RHEA:25876]

Sub-pathway: nicotinate D-ribonucleotide from nicotinate
Step 1 of 1: nicotinate phosphoribosyltransferase (EC 6.3.4.21). Genes: SAMN02745216_01753 (A0A1M6JRZ3)
  5-phospho-alpha-D-ribose 1-diphosphate + nicotinate + ATP + H2O = nicotinate beta-D-ribonucleotide + ADP + phosphate + diphosphate [RHEA:36163]

Sub-pathway: nicotinate D-ribonucleotide from quinolinate
Step 1 of 1: nicotinate-nucleotide diphosphorylase (carboxylating) (EC 2.4.2.19). Genes: SAMN02745216_03735 (A0A1M6TS04)
  nicotinate beta-D-ribonucleotide + CO2 + diphosphate = quinolinate + 5-phospho-alpha-D-ribose 1-diphosphate + 2 H(+) [RHEA:12733]

Sub-pathway: deamido-NAD(+) from nicotinate D-ribonucleotide
Step 1 of 1: nicotinate-nucleotide adenylyltransferase (EC 2.7.7.18). Genes: nadD (SAMN02745216_03422, A0A1M6SCH6)
  nicotinate beta-D-ribonucleotide + ATP + H(+) = deamido-NAD(+) + diphosphate [RHEA:22860]

Sub-pathway: NAD(+) from deamido-NAD(+) (L-Gln route)
Step 1 of 1: NAD(+) synthase (glutamine-hydrolyzing) (EC 6.3.5.1). Genes: nadE (SAMN02745216_02057, A0A1M6L7N3)
  deamido-NAD(+) + L-glutamine + ATP + H2O = L-glutamate + AMP + diphosphate + NAD(+) + H(+) [RHEA:24384]

Not placed at a step:
Other members. Genes: SAMN02745216_00751 (A0A1M6F8K3)

Pathway: NAD(+) biosynthesis (cofactor biosynthesis) in Desulfatibacillum alkenivorans DSM 16219.
